Pathway: Aminoacyl-tRNA biosynthesis - Cycloclasticus zancles
KEGG pathway cza00970
Organism: Cycloclasticus zancles (Prokaryotes > Bacteria > other Gammaproteobacteria > Cycloclasticus)
Projected from a reference pathway through KEGG orthologs, so not all of it need apply to this organism.
Class: Genetic Information Processing > Translation

Reactions:
- L-Tyrosine => L-Tyrosyl-tRNA(Tyr). ATP + L-Tyrosine + tRNA(Tyr) <=> AMP + Diphosphate + L-Tyrosyl-tRNA(Tyr) (R02918, EC 6.1.1.1). Catalysed by tyrosyl-tRNA synthetase: tyrS (CYCME_2413).
- L-Alanine => L-Alanyl-tRNA. ATP + L-Alanine + tRNA(Ala) <=> AMP + Diphosphate + L-Alanyl-tRNA (R03038, EC 6.1.1.7). Catalysed by alanyl-tRNA synthetase: alaS (CYCME_1719).
- L-Arginine => L-Arginyl-tRNA(Arg). ATP + L-Arginine + tRNA(Arg) <=> AMP + Diphosphate + L-Arginyl-tRNA(Arg) (R03646, EC 6.1.1.19). Catalysed by arginyl-tRNA synthetase: CYCME_0503.
- L-Asparaginyl-tRNA(Asn) => L-Aspartyl-tRNA(Asn). L-Asparaginyl-tRNA(Asn) + L-Glutamate + Orthophosphate + ADP <=> L-Aspartyl-tRNA(Asn) + L-Glutamine + ATP + H2O (R04212, EC 6.3.5.6). Catalysed by aspartyl-tRNA(Asn)/glutamyl-tRNA(Gln) amidotransferase subunit A: gatA (CYCME_0713); aspartyl-tRNA(Asn)/glutamyl-tRNA(Gln) amidotransferase subunit B: gatB2 (CYCME_0714); aspartyl-tRNA(Asn)/glutamyl-tRNA(Gln) amidotransferase subunit C: gatC (CYCME_0712).
- L-Cysteine => L-Cysteinyl-tRNA(Cys). ATP + L-Cysteine + tRNA(Cys) <=> AMP + Diphosphate + L-Cysteinyl-tRNA(Cys) (R03650, EC 6.1.1.16). Catalysed by cysteinyl-tRNA synthetase: CYCME_1492.
- L-Glutamine => Glutaminyl-tRNA. ATP + L-Glutamine + tRNA(Gln) <=> AMP + Diphosphate + Glutaminyl-tRNA (R03652, EC 6.1.1.18). Catalysed by glutaminyl-tRNA synthetase: glnS (CYCME_1834).
- Glutaminyl-tRNA => L-Glutamyl-tRNA(Gln). Glutaminyl-tRNA + L-Glutamate + Orthophosphate + ADP <=> L-Glutamyl-tRNA(Gln) + L-Glutamine + ATP + H2O (R03905, EC 6.3.5.7). Catalysed by aspartyl-tRNA(Asn)/glutamyl-tRNA(Gln) amidotransferase subunit A: gatA; aspartyl-tRNA(Asn)/glutamyl-tRNA(Gln) amidotransferase subunit B: gatB2; aspartyl-tRNA(Asn)/glutamyl-tRNA(Gln) amidotransferase subunit C: gatC.
- Glycine => Glycyl-tRNA(Gly). ATP + Glycine + tRNA(Gly) <=> AMP + Diphosphate + Glycyl-tRNA(Gly) (R03654, EC 6.1.1.14). Catalysed by glycyl-tRNA synthetase alpha chain: glyQ (CYCME_0022); glycyl-tRNA synthetase beta chain: glyS (CYCME_0021).
- L-Histidine => L-Histidyl-tRNA(His). ATP + L-Histidine + tRNA(His) <=> AMP + Diphosphate + L-Histidyl-tRNA(His) (R03655, EC 6.1.1.21). Catalysed by histidyl-tRNA synthetase: hisS (CYCME_1993).
- L-Isoleucine => L-Isoleucyl-tRNA(Ile). ATP + L-Isoleucine + tRNA(Ile) <=> AMP + Diphosphate + L-Isoleucyl-tRNA(Ile) (R03656, EC 6.1.1.5). Catalysed by isoleucyl-tRNA synthetase: ileS (CYCME_2036).
- L-Leucine => L-Leucyl-tRNA. ATP + L-Leucine + tRNA(Leu) <=> AMP + Diphosphate + L-Leucyl-tRNA (R03657, EC 6.1.1.4). Catalysed by leucyl-tRNA synthetase: leuS (CYCME_0797).
- L-Lysine => L-Lysyl-tRNA. ATP + L-Lysine + tRNA(Lys) <=> AMP + Diphosphate + L-Lysyl-tRNA (R03658, EC 6.1.1.6). Catalysed by lysyl-tRNA synthetase, class II: lysS (CYCME_1543).
- L-Methionine => L-Methionyl-tRNA. ATP + L-Methionine + tRNA(Met) <=> AMP + Diphosphate + L-Methionyl-tRNA (R03659, EC 6.1.1.10). Catalysed by methionyl-tRNA synthetase: metG (CYCME_0163).
- L-Methionyl-tRNA + 10-Formyltetrahydrofolate <=> Tetrahydrofolate + N-Formylmethionyl-tRNA (R03940, EC 2.1.2.9). Catalysed by methionyl-tRNA formyltransferase: CYCME_0319.
- L-Phenylalanine => L-Phenylalanyl-tRNA(Phe). ATP + L-Phenylalanine + tRNA(Phe) <=> AMP + Diphosphate + L-Phenylalanyl-tRNA(Phe) (R03660, EC 6.1.1.20). Catalysed by phenylalanyl-tRNA synthetase alpha chain: pheS (CYCME_1814); phenylalanyl-tRNA synthetase beta chain: pheT (CYCME_1813).
- L-Proline => L-Prolyl-tRNA(Pro). ATP + L-Proline + tRNA(Pro) <=> AMP + Diphosphate + L-Prolyl-tRNA(Pro) (R03661, EC 6.1.1.15). Catalysed by prolyl-tRNA synthetase: proS (CYCME_2448).
- L-Serine => L-Seryl-tRNA(Ser). ATP + L-Serine + tRNA(Ser) <=> AMP + Diphosphate + L-Seryl-tRNA(Ser) (R03662, EC 6.1.1.11). Catalysed by seryl-tRNA synthetase: serS (CYCME_1175).
- L-Threonine => L-Threonyl-tRNA(Thr). ATP + L-Threonine + tRNA(Thr) <=> AMP + Diphosphate + L-Threonyl-tRNA(Thr) (R03663, EC 6.1.1.3). Catalysed by threonyl-tRNA synthetase: thrS (CYCME_1818).
- L-Tryptophan => L-Tryptophanyl-tRNA(Trp). ATP + L-Tryptophan + tRNA(Trp) <=> AMP + Diphosphate + L-Tryptophanyl-tRNA(Trp) (R03664, EC 6.1.1.2). Catalysed by tryptophanyl-tRNA synthetase: trpS (CYCME_1854).
- L-Valine => L-Valyl-tRNA(Val). ATP + L-Valine + tRNA(Val) <=> AMP + Diphosphate + L-Valyl-tRNA(Val) (R03665, EC 6.1.1.9). Catalysed by valyl-tRNA synthetase: valS (CYCME_2250).
- L-Aspartate => L-Aspartyl-tRNA(Asp). tRNA(Asp) + L-Aspartate + ATP <=> L-Aspartyl-tRNA(Asp) + Diphosphate + AMP (R05577, EC 6.1.1.12). Catalysed by aspartyl-tRNA synthetase: aspS (CYCME_2377).
- L-Glutamate => L-Glutamyl-tRNA(Glu). tRNA(Glu) + L-Glutamate + ATP <=> L-Glutamyl-tRNA(Glu) + Diphosphate + AMP (R05578, EC 6.1.1.17). Catalysed by glutamyl-tRNA synthetase: gltX (CYCME_1650).
- L-Serine => L-Seryl-tRNA(Sec). ATP + L-Serine + tRNA(Sec) <=> AMP + Diphosphate + L-Seryl-tRNA(Sec) (R08218, EC 6.1.1.11). Catalysed by seryl-tRNA synthetase: serS.

Other genes on the map:
- CYCME_1649: tRNA-Ala [K14218]
- CYCME_2410: tRNA-Ala [K14218]
- CYCME_1707: tRNA-Arg [K14219]
- CYCME_0403: tRNA-Arg [K14219]
- CYCME_1048: tRNA-Arg [K14219]
- CYCME_1489: tRNA-Arg [K14219]
- CYCME_1823: tRNA-Asn [K14220]
- CYCME_1662: tRNA-Asp [K14221]
- CYCME_0889: tRNA-Cys [K14222]
- CYCME_0723: tRNA-Gln [K14223]
- CYCME_1648: tRNA-Glu [K14224]
- CYCME_0728: tRNA-Gly [K14225]
- CYCME_0888: tRNA-Gly [K14225]
- CYCME_1488: tRNA-His [K14226]
- CYCME_2411: tRNA-Ile [K14227]
- CYCME_1018: tRNA-Leu [K14228]
- CYCME_1158: tRNA-Leu [K14228]
- CYCME_1392: tRNA-Leu [K14228]
- CYCME_1669: tRNA-Leu [K14228]
- CYCME_2161: tRNA-Lys [K14229]
- CYCME_0103: tRNA-Met [K14230]
- CYCME_0877: tRNA-Met [K14230]
- CYCME_2321: tRNA-Met [K14230]
- CYCME_0086: tRNA-Phe [K14231]
- CYCME_1810: tRNA-Pro [K14232]
- CYCME_1490: tRNA-Pro [K14232]
- CYCME_1177: tRNA-Ser [K14233]
- CYCME_1716: tRNA-Ser [K14233]
- CYCME_1968: tRNA-Ser [K14233]
- CYCME_0729: tRNA-Thr [K14234]
- CYCME_2192: tRNA-Thr [K14234]
- CYCME_2345: tRNA-Thr [K14234]
- CYCME_0731: tRNA-Trp [K14235]
- CYCME_0727: tRNA-Tyr [K14236]
- CYCME_1819: tRNA-Val [K14237]
- CYCME_1663: tRNA-Val [K14237]
